A KEGG organism pathway
Organism: Lysobacter sp. TY2-98 (Prokaryotes > Bacteria > other Gammaproteobacteria > Lysobacter)
Projected from a reference pathway through KEGG orthologs, so not all of it need apply to this organism.

Reaction sequence 1
(1) 5-Phospho-alpha-D-ribose 1-diphosphate + L-Glutamine => 5-Phosphoribosylamine. 5-Phosphoribosylamine + Diphosphate + L-Glutamate <=> L-Glutamine + 5-Phospho-alpha-D-ribose 1-diphosphate + H2O (R01072, EC 2.4.2.14). Catalysed by amidophosphoribosyltransferase: DWG18_09545.
(2) 5-Phosphoribosylamine => 5'-Phosphoribosylglycinamide. ATP + 5-Phosphoribosylamine + Glycine <=> ADP + Orthophosphate + 5'-Phosphoribosylglycinamide (R04144, EC 6.3.4.13). Catalysed by phosphoribosylamine---glycine ligase: DWG18_10590.
(3) 5'-Phosphoribosylglycinamide => 5'-Phosphoribosyl-N-formylglycinamide. 10-Formyltetrahydrofolate + 5'-Phosphoribosylglycinamide <=> Tetrahydrofolate + 5'-Phosphoribosyl-N-formylglycinamide (R04325, EC 2.1.2.2). Catalysed by phosphoribosylglycinamide formyltransferase 1: DWG18_03235. Alternatively: Formate + ATP + 5'-Phosphoribosylglycinamide <=> ADP + Orthophosphate + 5'-Phosphoribosyl-N-formylglycinamide (R06974, EC 6.3.1.21). Catalysed by phosphoribosylglycinamide formyltransferase 2: DWG18_08870.
(4) 5'-Phosphoribosyl-N-formylglycinamide => 2-(Formamido)-N1-(5'-phosphoribosyl)acetamidine. ATP + 5'-Phosphoribosyl-N-formylglycinamide + L-Glutamine + H2O <=> ADP + Orthophosphate + 2-(Formamido)-N1-(5'-phosphoribosyl)acetamidine + L-Glutamate (R04463, EC 6.3.5.3). Catalysed by phosphoribosylformylglycinamidine synthase: DWG18_00565.
(5) 2-(Formamido)-N1-(5'-phosphoribosyl)acetamidine => Aminoimidazole ribotide. ATP + 2-(Formamido)-N1-(5'-phosphoribosyl)acetamidine <=> ADP + Orthophosphate + Aminoimidazole ribotide (R04208, EC 6.3.3.1). Catalysed by phosphoribosylformylglycinamidine cyclo-ligase: DWG18_03240.
(6) Aminoimidazole ribotide => 5-Carboxyamino-1-(5-phospho-D-ribosyl)imidazole. ATP + Aminoimidazole ribotide + HCO3- <=> ADP + Orthophosphate + 5-Carboxyamino-1-(5-phospho-D-ribosyl)imidazole (R07404, EC 6.3.4.18). Catalysed by 5-(carboxyamino)imidazole ribonucleotide synthase: DWG18_03645.
(7) 5-Carboxyamino-1-(5-phospho-D-ribosyl)imidazole <=> 1-(5-Phospho-D-ribosyl)-5-amino-4-imidazolecarboxylate (R07405, EC 5.4.99.18). Catalysed by 5-(carboxyamino)imidazole ribonucleotide mutase: purE (DWG18_03640).
(8) 1-(5-Phospho-D-ribosyl)-5-amino-4-imidazolecarboxylate <=> 1-(5'-Phosphoribosyl)-5-amino-4-(N-succinocarboxamide)-imidazole. ATP + 1-(5-Phospho-D-ribosyl)-5-amino-4-imidazolecarboxylate + L-Aspartate <=> ADP + Orthophosphate + 1-(5'-Phosphoribosyl)-5-amino-4-(N-succinocarboxamide)-imidazole (R04591, EC 6.3.2.6). Catalysed by phosphoribosylaminoimidazole-succinocarboxamide synthase: DWG18_00175.
(9) 1-(5'-Phosphoribosyl)-5-amino-4-(N-succinocarboxamide)-imidazole <=> 1-(5'-Phosphoribosyl)-5-amino-4-imidazolecarboxamide. 1-(5'-Phosphoribosyl)-5-amino-4-(N-succinocarboxamide)-imidazole <=> Fumarate + 1-(5'-Phosphoribosyl)-5-amino-4-imidazolecarboxamide (R04559, EC 4.3.2.2). Catalysed by adenylosuccinate lyase: DWG18_05960.
(10) 1-(5'-Phosphoribosyl)-5-amino-4-imidazolecarboxamide => 1-(5'-Phosphoribosyl)-5-formamido-4-imidazolecarboxamide. 10-Formyltetrahydrofolate + 1-(5'-Phosphoribosyl)-5-amino-4-imidazolecarboxamide <=> Tetrahydrofolate + 1-(5'-Phosphoribosyl)-5-formamido-4-imidazolecarboxamide (R04560, EC 2.1.2.3). Catalysed by phosphoribosylaminoimidazolecarboxamide formyltransferase / IMP cyclohydrolase: DWG18_10580.
(11) 1-(5'-Phosphoribosyl)-5-formamido-4-imidazolecarboxamide <=> IMP. IMP + H2O <=> 1-(5'-Phosphoribosyl)-5-formamido-4-imidazolecarboxamide (R01127, EC 3.5.4.10). Catalysed by phosphoribosylaminoimidazolecarboxamide formyltransferase / IMP cyclohydrolase: DWG18_10580.

Reaction sequence 2
(1) IMP => Xanthosine 5'-phosphate. IMP + NAD+ + H2O <=> Xanthosine 5'-phosphate + NADH + H+ (R01130, EC 1.1.1.205). Catalysed by IMP dehydrogenase: DWG18_05085.
(2) Xanthosine 5'-phosphate => GMP. ATP + Xanthosine 5'-phosphate + Ammonia <=> AMP + Diphosphate + GMP (R01230, EC 6.3.5.2). Catalysed by GMP synthase (glutamine-hydrolysing): DWG18_13185, DWG18_05090. Alternatively: ATP + Xanthosine 5'-phosphate + L-Glutamine + H2O <=> AMP + Diphosphate + GMP + L-Glutamate (R01231, EC 6.3.5.2). Catalysed by GMP synthase (glutamine-hydrolysing): DWG18_13185, DWG18_05090.
(3) GMP <=> GDP. ATP + GMP <=> ADP + GDP (R00332, EC 2.7.4.8). Catalysed by guanylate kinase: DWG18_01695.
(4) GDP <=> GTP. ATP + GDP <=> ADP + GTP (R00330, EC 2.7.4.6). Catalysed by nucleoside-diphosphate kinase: DWG18_05040.

Reaction sequence 3
(1) IMP => N6-(1,2-Dicarboxyethyl)-AMP. GTP + IMP + L-Aspartate <=> GDP + Orthophosphate + N6-(1,2-Dicarboxyethyl)-AMP (R01135, EC 6.3.4.4). Catalysed by adenylosuccinate synthase: DWG18_09065.
(2) N6-(1,2-Dicarboxyethyl)-AMP => AMP. N6-(1,2-Dicarboxyethyl)-AMP <=> Fumarate + AMP (R01083, EC 4.3.2.2). Catalysed by adenylosuccinate lyase: DWG18_05960.
(3) AMP <=> ADP. ATP + AMP <=> 2 ADP (R00127, EC 2.7.4.3). Catalysed by adenylate kinase: DWG18_10345.
(4) ADP <=> ATP. ATP + NDP <=> ADP + Nucleoside triphosphate (R00331, EC 2.7.4.6). Catalysed by nucleoside-diphosphate kinase: DWG18_05040.

Reaction sequence 4
(1) ADP => dADP. dADP + Thioredoxin disulfide + H2O <=> Thioredoxin + ADP (R02017, EC 1.17.4.1). Catalysed by ribonucleoside-diphosphate reductase alpha chain: DWG18_00945, DWG18_11705; ribonucleoside-diphosphate reductase beta chain: DWG18_00950.
(2) dADP <=> dATP. ATP + dADP <=> ADP + dATP (R01137, EC 2.7.4.6). Catalysed by nucleoside-diphosphate kinase: DWG18_05040.
(3) New starting compound: GDP => dGDP. dGDP + Thioredoxin disulfide + H2O <=> GDP + Thioredoxin (R02019, EC 1.17.4.1). Catalysed by ribonucleoside-diphosphate reductase alpha chain: DWG18_00945, DWG18_11705; ribonucleoside-diphosphate reductase beta chain: DWG18_00950.
(4) dGDP <=> dGTP. ATP + dGDP <=> ADP + dGTP (R01857, EC 2.7.4.6). Catalysed by nucleoside-diphosphate kinase: DWG18_05040.
(5) New starting compound: CDP => dCDP. dCDP + Thioredoxin disulfide + H2O <=> Thioredoxin + CDP (R02024, EC 1.17.4.1). Catalysed by ribonucleoside-diphosphate reductase alpha chain: DWG18_00945, DWG18_11705; ribonucleoside-diphosphate reductase beta chain: DWG18_00950.
(6) dCDP => dCTP. ATP + dCDP <=> ADP + dCTP (R02326, EC 2.7.4.6). Catalysed by nucleoside-diphosphate kinase: DWG18_05040.
(7) New starting compound: UDP => dUDP. dUDP + Thioredoxin disulfide + H2O <=> Thioredoxin + UDP (R02018, EC 1.17.4.1). Catalysed by ribonucleoside-diphosphate reductase alpha chain: DWG18_00945, DWG18_11705; ribonucleoside-diphosphate reductase beta chain: DWG18_00950.
(8) dUDP => dUTP. ATP + dUDP <=> ADP + dUTP (R02331, EC 2.7.4.6). Catalysed by nucleoside-diphosphate kinase: DWG18_05040.

Reaction sequence 5 (genes listed for only part of it)
(1) AMP => IMP. Reaction R00181. No gene is listed for this step.
(2) IMP => Inosine. IMP + H2O <=> Inosine + Orthophosphate (R01126, EC 3.1.3.5). Catalysed by 5'-nucleotidase: DWG18_05865; 5'/3'-nucleotidase: DWG18_09145.
(3) From the substrate of step 1: AMP => Adenosine. AMP + H2O <=> Adenosine + Orthophosphate (R00183, EC 3.1.3.5). Catalysed by 5'-nucleotidase: DWG18_05865; 5'/3'-nucleotidase: DWG18_09145.
(4) Adenosine => Inosine. Adenosine + H2O <=> Inosine + Ammonia (R01560, EC 3.5.4.4). Catalysed by purine-nucleoside/S-methyl-5'-thioadenosine phosphorylase / adenosine deaminase: pgeF (DWG18_00980).
(5) Inosine <=> Hypoxanthine. Inosine + Orthophosphate <=> Hypoxanthine + alpha-D-Ribose 1-phosphate (R01863, EC 2.4.2.1). Catalysed by purine-nucleoside/S-methyl-5'-thioadenosine phosphorylase / adenosine deaminase: pgeF.
(6) Hypoxanthine => Xanthine. Reaction R01768 or R01769. No gene is listed for this step.
(7) Xanthine => Urate. Reaction R02103 or R02107. No gene is listed for this step.

Reaction sequence 6 (genes listed for only part of it)
(1) GMP => Guanosine. GMP + H2O <=> Guanosine + Orthophosphate (R01227, EC 3.1.3.5). Catalysed by 5'-nucleotidase: DWG18_05865; 5'/3'-nucleotidase: DWG18_09145.
(2) Guanosine <=> Guanine. Guanosine + Orthophosphate <=> Guanine + alpha-D-Ribose 1-phosphate (R02147, EC 2.4.2.1). Catalysed by purine-nucleoside/S-methyl-5'-thioadenosine phosphorylase / adenosine deaminase: pgeF.
(3) Guanine => Xanthine. Reaction R01676. No gene is listed for this step.
(4) Xanthine => Urate. Reaction R02103 or R02107. No gene is listed for this step.

Further reactions
  D-Ribose 5-phosphate => 5-Phospho-alpha-D-ribose 1-diphosphate. ATP + D-Ribose 5-phosphate <=> AMP + 5-Phospho-alpha-D-ribose 1-diphosphate (R01049, EC 2.7.6.1). Catalysed by ribose-phosphate pyrophosphokinase: DWG18_09940.
  AMP => Adenine. AMP + H2O <=> Adenine + D-Ribose 5-phosphate (R00182, EC 3.2.2.4). Catalysed by AMP nucleosidase: DWG18_11550; pyrimidine/purine-5'-nucleotide nucleosidase: DWG18_03680.
  Hypoxanthine => IMP. IMP + Diphosphate <=> Hypoxanthine + 5-Phospho-alpha-D-ribose 1-diphosphate (R01132, EC 2.4.2.8). Catalysed by hypoxanthine phosphoribosyltransferase: DWG18_08365.
  dAMP <=> dADP. ATP + dAMP <=> ADP + dADP (R01547, EC 2.7.4.3). Catalysed by adenylate kinase: DWG18_10345.
  dAMP <=> Deoxyadenosine. dAMP + H2O <=> Deoxyadenosine + Orthophosphate (R02088, EC 3.1.3.5). Catalysed by 5'-nucleotidase: DWG18_05865; 5'/3'-nucleotidase: DWG18_09145.
  Adenosine <=> AMP. ATP + Adenosine <=> ADP + AMP (R00185, EC 2.7.1.20). Catalysed by adenosine kinase: DWG18_14995.
  Adenosine <=> Adenine. Adenosine + Orthophosphate <=> Adenine + alpha-D-Ribose 1-phosphate (R01561, EC 2.4.2.1). Catalysed by purine-nucleoside/S-methyl-5'-thioadenosine phosphorylase / adenosine deaminase: pgeF.
  Xanthine => Xanthosine 5'-phosphate. Xanthosine 5'-phosphate + Diphosphate <=> Xanthine + 5-Phospho-alpha-D-ribose 1-diphosphate (R02142, EC 2.4.2.8). Catalysed by hypoxanthine phosphoribosyltransferase: DWG18_08365.
  Xanthosine 5'-phosphate => Xanthosine. Xanthosine 5'-phosphate + H2O <=> Xanthosine + Orthophosphate (R02719, EC 3.1.3.5). Catalysed by 5'-nucleotidase: DWG18_05865; 5'/3'-nucleotidase: DWG18_09145.
  P1,P4-Bis(5'-adenosyl)tetraphosphate => ADP. P1,P4-Bis(5'-adenosyl)tetraphosphate + H2O <=> 2 ADP (R00125, EC 3.6.1.41). Catalysed by bis(5'-nucleosyl)-tetraphosphatase (symmetrical): DWG18_01610.
  ATP => AMP. ATP + H2O <=> AMP + Diphosphate (R00087, EC 3.6.1.9). Catalysed by nucleoside triphosphate diphosphatase: DWG18_01515.
  ATP => 3',5'-Cyclic AMP. ATP <=> 3',5'-Cyclic AMP + Diphosphate (R00089, EC 4.6.1.1). Catalysed by adenylate cyclase: DWG18_08375.
  Guanine => GMP. GMP + Diphosphate <=> Guanine + 5-Phospho-alpha-D-ribose 1-diphosphate (R01229, EC 2.4.2.8). Catalysed by hypoxanthine phosphoribosyltransferase: DWG18_08365.
  dGTP => dGMP. dGTP + H2O <=> dGMP + Diphosphate (R01855, EC 3.6.1.-). Catalysed by XTP/dITP diphosphohydrolase: rdgB (DWG18_01680).
  dGMP <=> Deoxyguanosine. dGMP + H2O <=> Deoxyguanosine + Orthophosphate (R01968, EC 3.1.3.5). Catalysed by 5'-nucleotidase: DWG18_05865; 5'/3'-nucleotidase: DWG18_09145.
  dGMP <=> dGDP. ATP + dGMP <=> ADP + dGDP (R02090, EC 2.7.4.8). Catalysed by guanylate kinase: DWG18_01695.
  N6-Succino-2-amino-2'-deoxyadenylate => dZMP. N6-Succino-2-amino-2'-deoxyadenylate <=> dZMP + Fumarate (R12851, EC 4.3.2.2). Catalysed by adenylosuccinate lyase: DWG18_05960.
  dZMP => dZDP. dZMP + ATP <=> dZDP + ADP (R12852, EC 2.7.4.8). Catalysed by guanylate kinase: DWG18_01695.
  dZDP => dZTP. dZDP + ATP <=> dZTP + ADP (R12853, EC 2.7.4.6). Catalysed by nucleoside-diphosphate kinase: DWG18_05040.
  GTP => GMP. GTP + H2O <=> GMP + Diphosphate (R00426, EC 3.6.1.9). Catalysed by nucleoside triphosphate diphosphatase: DWG18_01515.
  GTP => Guanosine 3'-diphosphate 5'-triphosphate. ATP + GTP <=> AMP + Guanosine 3'-diphosphate 5'-triphosphate (R00429, EC 2.7.6.5). Catalysed by GTP pyrophosphokinase: DWG18_01420; GTP diphosphokinase / guanosine-3',5'-bis(diphosphate) 3'-diphosphatase: DWG18_01705.
  Guanosine 3'-diphosphate 5'-triphosphate <=> Guanosine 3',5'-bis(diphosphate). Guanosine 3'-diphosphate 5'-triphosphate + H2O <=> Guanosine 3',5'-bis(diphosphate) + Orthophosphate (R03409, EC 3.6.1.11, 3.6.1.40). Catalysed by exopolyphosphatase / guanosine-5'-triphosphate,3'-diphosphate pyrophosphatase: ppx (DWG18_08755).
  Guanosine 3',5'-bis(diphosphate) <=> GDP. Guanosine 3',5'-bis(diphosphate) + H2O <=> GDP + Diphosphate (R00336, EC 3.1.7.2). Catalysed by GTP diphosphokinase / guanosine-3',5'-bis(diphosphate) 3'-diphosphatase: DWG18_01705.
  GTP => 3',5'-Cyclic GMP. GTP <=> 3',5'-Cyclic GMP + Diphosphate (R00434, EC 4.6.1.1). Catalysed by adenylate cyclase: DWG18_08375.
  IDP <=> ITP. ATP + IDP <=> ADP + ITP (R00722, EC 2.7.4.6). Catalysed by nucleoside-diphosphate kinase: DWG18_05040.
  ITP => IMP. ITP + H2O <=> IMP + Diphosphate (R00720, EC 3.6.1.66). Catalysed by XTP/dITP diphosphohydrolase: rdgB; nucleoside triphosphate diphosphatase: DWG18_01515.
  ADP-ribose => D-Ribose 5-phosphate. ADP-ribose + H2O <=> AMP + D-Ribose 5-phosphate (R01054, EC 3.6.1.13, 3.6.1.-). Catalysed by ADP-ribose diphosphatase: DWG18_10090; ADP compounds hydrolase: DWG18_01505.
  alpha-D-Ribose 1-phosphate <=> D-Ribose 5-phosphate (R01057, EC 5.4.2.2). Catalysed by phosphomannomutase / phosphoglucomutase: DWG18_12515.
  XTP => Xanthosine 5'-phosphate. XTP + H2O <=> Xanthosine 5'-phosphate + Diphosphate (R02720, EC 3.6.1.66). Catalysed by XTP/dITP diphosphohydrolase: rdgB.
  dIDP <=> dITP. ATP + dIDP <=> ADP + dITP (R03530, EC 2.7.4.6). Catalysed by nucleoside-diphosphate kinase: DWG18_05040.
  dITP => 2'-Deoxyinosine 5'-phosphate. dITP + H2O <=> 2'-Deoxyinosine 5'-phosphate + Diphosphate (R03531, EC 3.6.1.66). Catalysed by XTP/dITP diphosphohydrolase: rdgB.
  3'-AMP => Adenosine. 3'-AMP + H2O <=> Adenosine + Orthophosphate (R01562, EC 3.1.3.6). Catalysed by 5'/3'-nucleotidase: DWG18_09145.
  Guanosine 3'-phosphate => Guanosine. Guanosine 3'-phosphate + H2O <=> Guanosine + Orthophosphate (R02148, EC 3.1.3.6). Catalysed by 5'/3'-nucleotidase: DWG18_09145.
  Sulfate => Adenylyl sulfate. ATP + Sulfate <=> Diphosphate + Adenylyl sulfate (R00529, EC 2.7.7.4). Catalysed by bifunctional enzyme CysN/CysC: DWG18_03315; sulfate adenylyltransferase subunit 2: DWG18_03310.
  Adenylyl sulfate => 3'-Phosphoadenylyl sulfate. ATP + Adenylyl sulfate <=> ADP + 3'-Phosphoadenylyl sulfate (R00509, EC 2.7.1.25). Catalysed by bifunctional enzyme CysN/CysC: DWG18_03315.

This pathway is Purine metabolism - Lysobacter sp. TY2-98.
KEGG pathway lyt00230
Class: Metabolism > Nucleotide metabolism

Modules complete in this genome
  De novo purine biosynthesis, PRPP + glutamine => IMP (M00048)
  Adenine ribonucleotide biosynthesis, IMP => ADP,ATP (M00049)
  Guanine ribonucleotide biosynthesis, IMP => GDP,GTP (M00050)
  Deoxyribonucleotide biosynthesis, ADP/GDP/CDP/UDP => dATP/dGTP/dCTP/dUTP (M00053)
  PRPP biosynthesis, ribose-5P => PRPP (M00005)
